TRNA-queuosine biosynthesis in Burkholderia lata

Class: tRNA modification. Proteins placed by automatic annotation (unreviewed entries).

Member: tRNA-guanosine(34) preQ1 transglycosylase (EC 2.4.2.29). Genes: tgt (Bcep18194_A3810, Q39JF5)
  7-aminomethyl-7-carbaguanine + guanosine(34) in tRNA = 7-aminomethyl-7-carbaguanosine(34) in tRNA + guanine [RHEA:24104]
Member: epoxyqueuosine reductase (EC 1.17.99.6). Genes: queG (Bcep18194_A5893, Q39DH9), queH (Bcep18194_C7371, Q39MA1)
  epoxyqueuosine(34) in tRNA + AH2 = queuosine(34) in tRNA + A + H2O [RHEA:32159]
